Phosphatidylinositol phosphate biosynthesis in Thinocorus orbignyianus

Class: Phospholipid metabolism. Proteins placed by automatic annotation (unreviewed entries).

Member: phosphatidylinositol-4,5-bisphosphate 3-kinase (EC 2.7.1.153); phosphatidylinositol 3-kinase (EC 2.7.1.137). Genes: Pik3cd (THIORB_R10594, A0A7L1XLW0)
  a 1,2-diacyl-sn-glycero-3-phospho-(1D-myo-inositol-4,5-bisphosphate) + ATP = a 1,2-diacyl-sn-glycero-3-phospho-(1D-myo-inositol-3,4,5-trisphosphate) + ADP + H(+) [RHEA:21292]
  a 1,2-diacyl-sn-glycero-3-phospho-(1D-myo-inositol) + ATP = a 1,2-diacyl-sn-glycero-3-phospho-(1D-myo-inositol-3-phosphate) + ADP + H(+) [RHEA:12709]
  1-octadecanoyl-2-(5Z,8Z,11Z,14Z)-eicosatetraenoyl-sn-glycero-3-phospho-1D-myo-inositol 4,5-bisphosphate + ATP = 1-octadecanoyl-2-(5Z,8Z,11Z,14Z-eicosatetraenoyl)-sn-glycero-3-phospho-(1D-myo-inositol 3,4,5-triphosphate) + ADP + H(+) [RHEA:43396]
Member: phosphatidylinositol-4,5-bisphosphate 3-kinase (EC 2.7.1.153); non-specific serine/threonine protein kinase (EC 2.7.11.1); phosphatidylinositol 3-kinase (EC 2.7.1.137); phosphatidylinositol-4-phosphate 3-kinase (EC 2.7.1.154). Genes: Pik3cg (THIORB_R11549, A0A7L1XRX0)
  a 1,2-diacyl-sn-glycero-3-phospho-(1D-myo-inositol-4,5-bisphosphate) + ATP = a 1,2-diacyl-sn-glycero-3-phospho-(1D-myo-inositol-3,4,5-trisphosphate) + ADP + H(+) [RHEA:21292]
  L-seryl-[protein] + ATP = O-phospho-L-seryl-[protein] + ADP + H(+) [RHEA:17989]
  a 1,2-diacyl-sn-glycero-3-phospho-(1D-myo-inositol) + ATP = a 1,2-diacyl-sn-glycero-3-phospho-(1D-myo-inositol-3-phosphate) + ADP + H(+) [RHEA:12709]
  a 1,2-diacyl-sn-glycero-3-phospho-(1D-myo-inositol 4-phosphate) + ATP = a 1,2-diacyl-sn-glycero-3-phospho-(1D-myo-inositol-3,4-bisphosphate) + ADP + H(+) [RHEA:18373]
